Exopolysaccharide biosynthesis - Oceanihabitans sp. IOP_32
KEGG pathway oci00543
Organism: Oceanihabitans sp. IOP_32 (Prokaryotes > Bacteria > Bacteroidota > Oceanihabitans)
Derived from the reference map by orthology, which does not show that the pathway is active here.
Only part of this genome's gene assignments is listed here.
Class: Metabolism > Glycan biosynthesis and metabolism

Genes
* FEZ18_10015: serine acetyltransferase [K00640; EC 2.3.1.30]
